EMBL GEMs Asaia bogorensis NBRC 16594: Histidine metabolism
Organism: Asaia bogorensis NBRC 16594
11 reactions and 13 genes.
The model file names no subsystems; reactions are grouped by the subsystem or pathway that their identifiers have in BiGG, VMH, KEGG or MetaCyc, so a group may be only a fragment of its pathway.

reaction | equation | compartment | EC | gene rule | PMID
N-Formyl-L-glutamate amidohydrolase | H2O + N-Formyl-L-glutamate => Formate + L-Glutamate + 2 H+ | cytosol | 3.5.1.68 | Asbog_RS05795 | -
Histidinol-phosphate transaminase | L-Glutamate + 3-(Imidazol-4-yl)-2-oxopropyl phosphate => 2-Oxoglutarate + L-Histidinol phosphate | cytosol | 2.6.1.9 | Asbog_RS09565 or Asbog_RS12875 | -
Histidinol-phosphatase | H2O + L-Histidinol phosphate => L-Histidinol + Phosphate | cytosol | 3.1.3.15 | Asbog_RS12795 | -
Histidinol dehydrogenase | H2O + L-Histidinol + 2 NAD+ => 3 H+ + L-Histidine + 2 NADH | cytosol | 1.1.1.23 | hisD | -
Phosphoribosylpyrophosphate synthetase | ATP + Alpha-D-Ribose 5-phosphate <=> AMP + H+ + 5-Phospho-alpha-D-ribose 1-diphosphate | cytosol | 2.7.6.1 | Asbog_RS13550 | -
ATP phosphoribosyltransferase | ATP + 5-Phospho-alpha-D-ribose 1-diphosphate => Diphosphate + 1-(5-Phosphoribosyl)-ATP | cytosol | 2.4.2.17 | hisG | -
Phosphoribosyl-ATP pyrophosphatase | H2O + 1-(5-Phosphoribosyl)-ATP => H+ + Diphosphate + 1-(5-Phosphoribosyl)-AMP | cytosol | 3.6.1.31 | hisI or Asbog_RS06810 | -
Phosphoribosyl-AMP cyclohydrolase | H2O + 1-(5-Phosphoribosyl)-AMP => 1-(5-Phosphoribosyl)-5-[(5-phosphoribosylamino)methylideneamino]imidazole-4-carboxamide | cytosol | 3.5.4.19 | hisI | -
1-(5-phosphoribosyl)-5-[(5-phosphoribosylamino)methylideneamino)imidazole-4-carboxamide isomerase | 1-(5-Phosphoribosyl)-5-[(5-phosphoribosylamino)methylideneamino]imidazole-4-carboxamide <=> 5-[(5-phospho-1-deoxyribulos-1-ylamino)methylideneamino]-1-(5-phosphoribosyl)imidazole-4-carboxamide | cytosol | 5.3.1.16 | hisA | -
Imidazole-glycerol-3-phosphate synthase | L-Glutamine + 5-[(5-phospho-1-deoxyribulos-1-ylamino)methylideneamino]-1-(5-phosphoribosyl)imidazole-4-carboxamide => 5-Amino-1-(5-Phospho-D-ribosyl)imidazole-4-carboxamide + D-erythro-1-(Imidazol-4-yl)glycerol 3-phosphate + L-Glutamate + H+ | cytosol | 4.1.3.- | hisH or hisF or (hisH and hisF) | -
Imidazoleglycerol-phosphate dehydratase | D-erythro-1-(Imidazol-4-yl)glycerol 3-phosphate => H2O + 3-(Imidazol-4-yl)-2-oxopropyl phosphate | cytosol | 4.2.1.19 | hisB | -

Genes: hisG, hisD, Asbog_RS12795, Asbog_RS09565, Asbog_RS12875, hisH, hisF, hisB, Asbog_RS05795, hisI, Asbog_RS06810, hisA, Asbog_RS13550